MapMan bin: RNA biosynthesis > transcriptional regulation > C2C2 transcription factor superfamily > transcription factor (BBX-DBB)
Species: Beta vulgaris
Database: MapMan bin assignment (PLAZA 5.0)
Identifier: 15.5.1.1
Parent bin: RNA biosynthesis > transcriptional regulation > C2C2 transcription factor superfamily

Genes assigned to this bin (4):
EL10Ac4g08416, EL10Ac3g05984, EL10Ac9g21668, EL10Ac9g21638
